Bacteriochlorophyll biosynthesis (light-independent) in Sphingobium algorifonticola

Class: Porphyrin-containing compound metabolism. Proteins placed by automatic annotation (unreviewed entries).

Member: ferredoxin:protochlorophyllide reductase (ATP-dependent) (EC 1.3.7.7). Genes: bchB (ENE74_12800, A0A437J5J4), bchN (ENE74_12795, A0A437J5T6), bchL (ENE74_12810, A0A437J628)
  chlorophyllide a + oxidized 2[4Fe-4S]-[ferredoxin] + 2 ADP + 2 phosphate = protochlorophyllide a + reduced 2[4Fe-4S]-[ferredoxin] + 2 ATP + 2 H2O [RHEA:28202]
Member: magnesium-protoporphyrin IX monomethyl ester (oxidative) cyclase (EC 1.14.13.81). Genes: acsF (ENE74_12845, A0A437J5K6)
  Mg-protoporphyrin IX 13-monomethyl ester + 3 NADPH + 3 O2 + 2 H(+) = 3,8-divinyl protochlorophyllide a + 3 NADP(+) + 5 H2O [RHEA:33235]
